Cytoskeleton organisation > actin and tubulin folding > CCT chaperonin folding complex > subunit eta (CCT7)
Setaria viridis, MapMan bin assignment (PLAZA 5.0)

Identifier: 20.3.1.7
Parent bin: Cytoskeleton organisation > actin and tubulin folding > CCT chaperonin folding complex

Genes assigned to this bin (2):
- LOC117848548 (T-complex protein 1 subunit eta)
- LOC117853829 (T-complex protein 1 subunit eta)
